A KEGG organism pathway
Organism: Dipodomys merriami (Merriam's kangaroo rat) (Eukaryotes > Animals > Mammals > Rodents)
The steps and any description are KEGG's general ones. This genome's genes are matched to them by orthology.
Only part of this genome's gene assignments is listed here. (part 2 of 2)

Genes
- Mapk10 (138820600): mitogen-activated protein kinase 8/9/10 (c-Jun N-terminal kinase) [K04440; EC 2.7.11.24]
- Mapk8 (138825964): mitogen-activated protein kinase 8/9/10 (c-Jun N-terminal kinase) [K04440; EC 2.7.11.24]
- 138810517: ribosomal protein S6 kinase alpha-5 [K04445; EC 2.7.11.1]
- Rps6ka5 (138831490): ribosomal protein S6 kinase alpha-5 [K04445; EC 2.7.11.1]
- Jak2 (138836953): Janus kinase 2 [K04447; EC 2.7.10.2]
- Jun (138803313): transcription factor AP-1 [K04448]
- Tp53 (138813222): (RefSeq) cellular tumor antigen p53 [K04451]
- Max (138833453): Max protein [K04453]
- 138811222: RAC-beta serine/threonine-protein kinase [K04456; EC 2.7.11.1]
- Akt3 (138841229): RAC-gamma serine/threonine-protein kinase isoform X1 [K04456; EC 2.7.11.1]
- Mecom (138806501): [histone H3]-lysine9 N-methyltransferase (ecotropic virus integration site 1 protein) [K04462; EC 2.1.1.367]
- Chuk (138809011): inhibitor of nuclear factor kappa-B kinase subunit alpha [K04467; EC 2.7.11.10]
- Nfkb2 (138808427): nuclear factor of kappa light polypeptide gene enhancer in B-cells 2 [K04469]
- Rad51 (138816216): (RefSeq) DNA repair protein RAD51 homolog 1 [K04482]
- Tcf7l2 (138803881): transcription factor 7-like 2 [K04491]
- Lef1 (138826977): lymphoid enhancer-binding factor 1 [K04492]
- Ctbp2 (138803973): C-terminal binding protein [K04496; EC 1.1.1.428]
- 138819815: C-terminal binding protein [K04496; EC 1.1.1.428]
- Ctbp1 (138826497): C-terminal binding protein [K04496; EC 1.1.1.428]
- Ep300 (138811785): histone acetyltransferase p300 [K04498; EC 2.3.1.48]
- 138814578: histone lysine acetyltransferase CREBBP [K04498; EC 2.3.1.48]
- Smad2 (138832007): mothers against decapentaplegic homolog 2 [K04500]
- Smad4 (138831988): mothers against decapentaplegic homolog 4 [K04501]
- Ccnd1 (138818680): G1/S-specific cyclin-D1 [K04503]
- Ppard (138828137): peroxisome proliferator-activated receptor delta [K04504]
- Rock1 (138832094): Rho-associated protein kinase 1 [K04514; EC 2.7.11.39]
- Camk2b (138822037): calcium/calmodulin-dependent protein kinase (CaM kinase) II [K04515; EC 2.7.11.17]
- Camk2g (138825913): calcium/calmodulin-dependent protein kinase (CaM kinase) II [K04515; EC 2.7.11.17]
- Camk2d (138827004): calcium/calmodulin-dependent protein kinase (CaM kinase) II [K04515; EC 2.7.11.17]
- Camk2a (138837500): calcium/calmodulin-dependent protein kinase (CaM kinase) II [K04515; EC 2.7.11.17]
- Gnb1 (138838063): guanine nucleotide-binding protein G(I)/G(S)/G(T) subunit beta-1 [K04536]
- Gnb2 (138804808): guanine nucleotide-binding protein G(I)/G(S)/G(T) subunit beta-2 [K04537]
- Gnb5 (138808994): guanine nucleotide-binding protein subunit beta-5 [K04539]
- Gng4 (138810809): guanine nucleotide-binding protein G(I)/G(S)/G(O) subunit gamma-4 [K04541]
- 138807589: guanine nucleotide-binding protein G(I)/G(S)/G(O) subunit gamma-7 [K04543]
- Gng10 (138819993): guanine nucleotide-binding protein G(I)/G(S)/G(O) subunit gamma-10 [K04545]
- 138831576: guanine nucleotide-binding protein G(I)/G(S)/G(O) subunit gamma-10 [K04545]
- Gng11 (138809686): guanine nucleotide-binding protein G(I)/G(S)/G(O) subunit gamma-11 [K04546]
- 138825294: guanine nucleotide-binding protein G(I)/G(S)/G(O) subunit gamma-13 [K04547]
- Gng13 (138825300): guanine nucleotide-binding protein G(I)/G(S)/G(O) subunit gamma-13 [K04547]
- Gngt1 (138810096): guanine nucleotide-binding protein G(T) subunit gamma-T1 [K04548]
- Gngt2 (138831136): guanine nucleotide-binding protein G(I)/G(S)/G(O) subunit gamma-T2 [K04549]
- Bcl2l1 (138816860): (RefSeq) bcl-2-like protein 1 [K04570]
- Gnai1 (138809620): guanine nucleotide-binding protein G(i) subunit alpha [K04630]
- Gnai2 (138815926): guanine nucleotide-binding protein G(i) subunit alpha [K04630]
- Gnai3 (138816459): guanine nucleotide-binding protein G(i) subunit alpha [K04630]
- 138837019: guanine nucleotide-binding protein G(q) subunit alpha [K04634]
- 138807567: guanine nucleotide-binding protein subunit alpha-11 [K04635]
- Gna11 (138813917): guanine nucleotide-binding protein subunit alpha-11 [K04635]
- Gna13 (138807400): guanine nucleotide-binding protein subunit alpha-13 [K04639]
- Bmp4 (138834580): (RefSeq) bone morphogenetic protein 4 isoform X1 [K04662]
- Tgfbr1 (138819231): TGF-beta receptor type-1 [K04674; EC 2.7.11.30]
- Sp1 (138841228): transcription factor Sp1 [K04684]
- Cdkn2b (138817575): cyclin-dependent kinase inhibitor 2B [K04685]
- Ifng (138837762): (RefSeq) interferon gamma [K04687]
- 138818718: ribosomal protein S6 kinase beta [K04688; EC 2.7.11.1]
- 138824368: ribosomal protein S6 kinase beta [K04688; EC 2.7.11.1]
- Rps6kb1 (138830609): ribosomal protein S6 kinase beta [K04688; EC 2.7.11.1]
- Stat3 (138830990): signal transducer and activator of transcription 3 [K04692]
- Pim1 (138828109): proto-oncogene serine/threonine-protein kinase Pim-1 [K04702; EC 2.7.11.1]
- Cbl (138839012): E3 ubiquitin-protein ligase CBL [K04707; EC 2.3.2.27]
- Xiap (138840082): E3 ubiquitin-protein ligase XIAP [K04725; EC 2.3.2.27]
- 138816395: BH3-interacting domain death agonist-like [K04726]
- Nfkbia (138830337): NF-kappa-B inhibitor alpha [K04734]
- 138818806: transcription factor p65 isoform X1 [K04735]
- Il3 (138808022): (RefSeq) interleukin-3 [K04736]
- Csf2rb (138811700): (RefSeq) cytokine receptor common subunit beta [K04738]
- 138823821: cytokine receptor common subunit beta-like [K04738]
- 138809104: interleukin-6 receptor subunit alpha-like [K05055]
- Il6r (138821558): (RefSeq) interleukin-6 receptor subunit alpha [K05055]
- Il6st (138840797): (RefSeq) interleukin-6 receptor subunit beta isoform X1 [K05060]
- Csf3r (138818049): (RefSeq) granulocyte colony-stimulating factor receptor isoform X1 [K05061]
- Il12rb1 (138817676): (RefSeq) interleukin-12 receptor subunit beta-1 isoform X1 [K05063]
- Il12rb2 (138829458): (RefSeq) interleukin-12 receptor subunit beta-2 [K05064]
- Il23r (138829446): (RefSeq) interleukin-23 receptor [K05065]
- 138820790: granulocyte-macrophage colony-stimulating factor receptor subunit alpha-like isoform X1 [K05066]
- Il5ra (138824555): (RefSeq) interleukin-5 receptor subunit alpha [K05067]
- Il2ra (138805642): (RefSeq) interleukin-2 receptor subunit alpha isoform X1 [K05068]
- 138807717: interleukin-2 receptor subunit alpha-like isoform X1 [K05068]
- Il2rb (138811706): (RefSeq) interleukin-2 receptor subunit beta [K05069]
- 138823827: interleukin-2 receptor subunit beta-like [K05069]
- Il2rg (138840271): (RefSeq) LOW QUALITY PROTEIN: cytokine receptor common subunit gamma [K05070]
- Il7r (138840724): (RefSeq) interleukin-7 receptor subunit alpha [K05072]
- Il15ra (138805643): (RefSeq) interleukin-15 receptor subunit alpha [K05074]
- 138807725: interleukin-15 receptor subunit alpha-like isoform X1 [K05074]
- Il13ra1 (138840111): (RefSeq) interleukin-13 receptor subunit alpha-1 isoform X1 [K05076]
- Epor (138813785): (RefSeq) erythropoietin receptor [K05079]
- Erbb2 (138831056): receptor tyrosine-protein kinase erbB-2 [K05083; EC 2.7.10.1]
- Igf1r (138842038): insulin-like growth factor 1 receptor [K05087; EC 2.7.10.1]
- Pdgfrb (138837498): platelet-derived growth factor receptor beta [K05089; EC 2.7.10.1]
- Csf1r (138837497): macrophage colony-stimulating factor 1 receptor [K05090; EC 2.7.10.1]
- Kit (138821009): proto-oncogene tyrosine-protein kinase Kit [K05091; EC 2.7.10.1]
- Flt3 (138813550): fms-related tyrosine kinase 3 [K05092; EC 2.7.10.1]
- Fgfr2 (138803946): fibroblast growth factor receptor 2 [K05093; EC 2.7.10.1]
- Fgfr3 (138826506): fibroblast growth factor receptor 3 [K05094; EC 2.7.10.1]
- Fgfr4 (138837589): fibroblast growth factor receptor 4 [K05095; EC 2.7.10.1]
- Flt4 (138807960): FMS-like tyrosine kinase 4 [K05097; EC 2.7.10.1]
- 138819775: FMS-like tyrosine kinase 4 [K05097; EC 2.7.10.1]
- Met (138809734): proto-oncogene tyrosine-protein kinase Met [K05099; EC 2.7.10.1]
- Alk (138829165): anaplastic lymphoma kinase [K05119; EC 2.7.10.1]
- Ret (138825983): proto-oncogene tyrosine-protein kinase Ret [K05126; EC 2.7.10.1]
- 138830009: proto-oncogene tyrosine-protein kinase Ret [K05126; EC 2.7.10.1]
- Ifnar1 (138832492): (RefSeq) interferon alpha\/beta receptor 1 [K05130]
- Ifnar2 (138832490): (RefSeq) interferon alpha\/beta receptor 2 isoform X1 [K05131]
- Ifngr1 (138819391): (RefSeq) interferon gamma receptor 1 [K05132]
- Ifngr2 (138832493): (RefSeq) interferon gamma receptor 2 [K05133]
- Il6 (138810239): (RefSeq) interleukin-6 [K05405]
- Il12a (138827320): (RefSeq) interleukin-12 subunit alpha [K05406]
- 138816943: interferon alpha-2-like [K05414]
- 138816946: interferon alpha-3-like [K05414]
- 138816956: interferon alpha-3-like [K05414]
- 138816961: interferon alpha-3-like [K05414]
- 138816976: interferon alpha-3-like [K05414]
- 138816983: interferon alpha-3-like [K05414]
- 138816990: interferon alpha-3-like [K05414]
- 138817004: interferon alpha-3-like [K05414]
- 138817010: interferon alpha-2-like [K05414]
- Il12b (138808079): (RefSeq) interleukin-12 subunit beta [K05425]
- Il23a (138837563): (RefSeq) interleukin-23 subunit alpha [K05426]
- Il5 (138808043): (RefSeq) interleukin-5 [K05428]
- 138808224: interleukin-5-like [K05428]
- Il2 (138826807): (RefSeq) interleukin-2 [K05429]
- 138808023: interleukin-4-like [K05430]
- Il7 (138805801): (RefSeq) interleukin-7 isoform X1 [K05431]
- Il15 (138826840): (RefSeq) interleukin-15 [K05433]
- 138808044: interleukin-13-like [K05435]
- 138808225: interleukin-13-like isoform X1 [K05435]
- Epo (138804843): (RefSeq) erythropoietin [K05437]
- Vegfa (138828031): (RefSeq) vascular endothelial growth factor A, long form isoform X1 [K05448]
- Vegfc (138823274): (RefSeq) vascular endothelial growth factor C [K05449]
- Vegfd (138840478): (RefSeq) vascular endothelial growth factor D [K05449]
- Flt3lg (138812793): (RefSeq) fms-related tyrosine kinase 3 ligand isoform X1 [K05454]
- Igf1 (138806022): (RefSeq) insulin-like growth factor I isoform X1 [K05459]
- Hgf (138809623): (RefSeq) hepatocyte growth factor isoform X1 [K05460]
- Kitlg (138804997): (RefSeq) kit ligand isoform X1 [K05461]
- Lamc1 (138835768): laminin, gamma 1 [K05635]
- Lamb1 (138809561): laminin, beta 1 [K05636]
- Lama2 (138819294): laminin, alpha 1/2 [K05637]
- Lama1 (138831824): laminin, alpha 1/2 [K05637]
- Nfe2l2 (138825661): nuclear factor erythroid 2-related factor 2 [K05638]
- Ctnna2 (138804684): catenin alpha [K05691]
- Ctnna3 (138826051): catenin alpha [K05691]
- Ctnna1 (138837378): catenin alpha [K05691]
- Fn1 (138824033): fibronectin 1 [K05717]
- Itgb1 (138805703): integrin beta 1 [K05719]
- Ptk2 (138806030): focal adhesion kinase 1 [K05725; EC 2.7.10.2]
- 138806839: phosphatidylinositol phospholipase C, beta [K05858; EC 3.1.4.11]
- Plcb2 (138816201): phosphatidylinositol phospholipase C, beta [K05858; EC 3.1.4.11]
- Plcb1 (138816730): phosphatidylinositol phospholipase C, beta [K05858; EC 3.1.4.11]
- Plcb4 (138816731): phosphatidylinositol phospholipase C, beta [K05858; EC 3.1.4.11]
- 138824260: phosphatidylinositol phospholipase C, beta [K05858; EC 3.1.4.11]
- Jag1 (138816717): jagged-1 [K06052]
- Hes1 (138832235): (RefSeq) transcription factor HES-1 [K06054]
- Hes5 (138837927): hairy and enhancer of split 5 [K06055]
- Hdac1 (138818026): histone deacetylase 1/2 [K06067; EC 3.5.1.98]
- Hdac2 (138828676): histone deacetylase 1/2 [K06067; EC 3.5.1.98]
- Ptch1 (138834899): patched 1 [K06225]
- Smo (138809782): smoothened [K06226]
- Sufu (138808365): suppressor of fused [K06229]
- Gli3 (138810875): zinc finger protein GLI3 [K06230]
- Hhip (138826847): hedgehog interacting protein [K06231]
- Col4a2 (138813974): collagen type IV alpha [K06237]
- Col4a1 (138813975): collagen type IV alpha [K06237]
- Col4a3 (138822745): collagen type IV alpha [K06237]
- Col4a4 (138822769): collagen type IV alpha [K06237]
- Col4a5 (138840132): collagen type IV alpha [K06237]
- Col4a6 (138840133): collagen type IV alpha [K06237]
- Lama4 (138828674): laminin, alpha 4 [K06241]
- Lamb3 (138841090): laminin, beta 3 [K06244]
- Lamb4 (138809562): laminin, beta 4 [K06245]
- Lamc2 (138835766): laminin, gamma 2 [K06246]
- Lamc3 (138815789): laminin, gamma 3 [K06247]
- Itga2b (138830928): integrin alpha 2B [K06476]
- Itga2 (138840781): integrin alpha 2 [K06481]
- Itga3 (138831145): integrin alpha 3 [K06482]
- Itga6 (138825991): integrin alpha 6 [K06485]
- Itgav (138825119): integrin alpha V [K06487]
- Rb1 (138814204): retinoblastoma-associated protein [K06618]
- Abl1 (138822226): abelson tyrosine-protein kinase 1 [K06619; EC 2.7.10.2]
- E2f3 (138828406): transcription factor E2F3 [K06620]
- 138817585: cyclin-dependent kinase inhibitor 2A [K06621]
- 138805070: cyclin-dependent kinase inhibitor 1B [K06624]
- Cdkn1a (138828122): cyclin-dependent kinase inhibitor 1A [K06625]
- Ccne2 (138805871): G1/S-specific cyclin-E1 [K06626]
- Ccne1 (138811310): G1/S-specific cyclin-E1 [K06626]
- Ccna1 (138813535): cyclin-A [K06627]
- Ccna2 (138827027): cyclin-A [K06627]
- Mdm2 (138804123): E3 ubiquitin-protein ligase Mdm2 [K06643; EC 2.3.2.27]
- Dcc (138831983): deleted in colorectal carcinoma [K06765]
- Foxo1 (138814081): forkhead box protein O1 [K07201]
- 138817895: forkhead box protein O1 [K07201]
- Mtor (138838169): serine/threonine-protein kinase mTOR [K07203; EC 2.7.11.1]
- Ikbkb (138823137): inhibitor of nuclear factor kappa-B kinase subunit beta [K07209; EC 2.7.11.10]
- Ikbkg (138839958): inhibitor of nuclear factor kappa-B kinase subunit gamma [K07210]
- 138803449: solute carrier family 2, facilitated glucose transporter member 1 [K07299]
- 138823673: solute carrier family 2, facilitated glucose transporter member 1 [K07299]
- Kras (138820008): GTPase KRas [K07827]
- Nras (138816569): GTPase NRas [K07828]
- Rala (138810985): Ras-related protein Ral-A [K07834]
- Ralb (138826639): Ras-related protein Ral-B [K07835]
- Rac2 (138811710): Ras-related C3 botulinum toxin substrate 2 [K07860]
- Rac3 (138833207): Ras-related C3 botulinum toxin substrate 3 [K07861]
- Rassf5 (138841111): Ras association domain-containing protein 5 [K08015]
- Adcy1 (138822054): adenylate cyclase 1 [K08041; EC 4.6.1.1]
- Adcy2 (138841473): adenylate cyclase 2 [K08042; EC 4.6.1.1]
- Adcy3 (138829092): adenylate cyclase 3 [K08043; EC 4.6.1.1]
- Adcy4 (138829563): adenylate cyclase 4 [K08044; EC 4.6.1.1]
- Adcy5 (138832291): adenylate cyclase 5 [K08045; EC 4.6.1.1]
- Adcy6 (138840188): adenylate cyclase 6 [K08046; EC 4.6.1.1]
- Adcy7 (138820266): adenylate cyclase 7 [K08047; EC 4.6.1.1]
- Adcy8 (138806009): adenylate cyclase 8 [K08048; EC 4.6.1.1]
- Hif1a (138833827): hypoxia-inducible factor 1 alpha [K08268]
- Runx1 (138832516): runt-related transcription factor 1 [K08367]
- Rxra (138822271): retinoid X receptor alpha [K08524]
- Rxrb (138828175): retinoid X receptor beta [K08525]
- Rxrg (138835703): retinoid X receptor gamma [K08526]
- Rara (138831044): retinoic acid receptor alpha [K08527]
- Rarb (138824684): retinoic acid receptor beta [K08528]
- Esr1 (138819411): estrogen receptor alpha [K08550]
- Esr2 (138807254): estrogen receptor beta [K08551]
- Ar (138840255): androgen receptor [K08557]
- Ralgds (138822249): ral guanine nucleotide dissociation stimulator isoform X1 [K08732]
- 138831822: ral guanine nucleotide dissociation stimulator-like [K08732]
- Appl1 (138824604): DCC-interacting protein 13 alpha [K08733]
- Mlh1 (138816641): (RefSeq) DNA mismatch repair protein Mlh1 isoform X1 [K08734]
- Msh2 (138829263): (RefSeq) DNA mismatch repair protein Msh2 [K08735]
- 138807208: DNA mismatch repair protein Msh3-like isoform X1 [K08736]
- Msh3 (138832921): (RefSeq) DNA mismatch repair protein Msh3 isoform X1 [K08736]
- Msh6 (138829265): (RefSeq) DNA mismatch repair protein Msh6 isoform X1 [K08737]
- Ralbp1 (138832153): RalA-binding protein 1 [K08773]
- Tgfa (138804594): (RefSeq) protransforming growth factor alpha [K08774]
- Brca2 (138814115): (RefSeq) breast cancer type 2 susceptibility protein isoform X1 [K08775]
- Pim2 (138840358): proto-oncogene serine/threonine-protein kinase Pim-2 [K08806; EC 2.7.11.1]
- Araf (138840378): A-Raf proto-oncogene serine/threonine-protein kinase [K08845; EC 2.7.11.1]
- Bcr (138808331): breakpoint cluster region protein [K08878; EC 2.7.11.1]
- Cebpa (138811055): CCAAT/enhancer binding protein (C/EBP), alpha [K09055]
- Epas1 (138829251): hypoxia-inducible factor 2 alpha [K09095]
- Ncoa1 (138829091): nuclear receptor coactivator 1 [K09101; EC 2.3.1.48]
- Ccdc6 (138826072): coiled-coil domain-containing protein 6 [K09288]
- Ncoa4 (138826007): nuclear receptor coactivator 4 [K09289]
- 138821502: tropomyosin alpha-3 chain isoform X1 [K09290]
- Tpr (138835730): nucleoprotein TPR [K09291]
- Tfg (138832406): protein TFG [K09292]
- Pax8 (138821184): paired box protein 8 [K09293]
- Nkx3-1 (138823373): homeobox protein Nkx-3.1 [K09348]
- E2f2 (138838313): transcription factor E2F2 [K09389]
- Spi1 (138833915): transcription factor PU.1 [K09438]
- Mitf (138824747): microphthalmia-associated transcription factor [K09455]
- Hsp90b1 (138806070): heat shock protein 90kDa beta [K09487]
- Egln1 (138810830): hypoxia-inducible factor prolyl hydroxylase [K09592; EC 1.14.11.29]
- 138811202: hypoxia-inducible factor prolyl hydroxylase [K09592; EC 1.14.11.29]
- 138812930: hypoxia-inducible factor prolyl hydroxylase [K09592; EC 1.14.11.29]
- Egln3 (138830039): hypoxia-inducible factor prolyl hydroxylase [K09592; EC 1.14.11.29]
- Agt (138810839): (RefSeq) angiotensinogen [K09821]
- Traf4 (138830711): TNF receptor-associated factor 4 [K09848]
- Traf5 (138841077): TNF receptor-associated factor 5 [K09849]
- 138807686: Ras association domain-containing protein 1 [K09850]
- Rassf1 (138815935): Ras association domain-containing protein 1 [K09850]
- Cxcl8 (138820549): (RefSeq) interleukin-8 [K10030]
- Cxcl12 (138825990): (RefSeq) stromal cell-derived factor 1 isoform X1 [K10031]
- Runx1t1 (138805852): CBFA2/RNUX1 translocation partner 1 [K10053]
- Pml (138841926): E3 SUMO-protein ligase PML [K10054; EC 2.3.2.-]
- Zbtb16 (138838947): zinc finger and BTB domain-containing protein 16 [K10055]
- Jup (138831012): junction plakoglobin [K10056]
- Pmaip1 (138831558): phorbol-12-myristate-13-acetate-induced protein 1 [K10131]
- 138812576: bcl-2-binding component 3 isoform X1 [K10132]
- Ddb2 (138833922): (RefSeq) DNA damage-binding protein 2 isoform X1 [K10140]
- Ccnd2 (138816327): G1/S-specific cyclin-D2 [K10151]
- Ccnd3 (138828074): G1/S-specific cyclin-D3 [K10152]
- Keap1 (138813815): kelch-like protein 19 [K10456]
- 138814813: zinc finger and BTB domain-containing protein 17 [K10500]
- Zbtb17 (138838404): zinc finger and BTB domain-containing protein 17 [K10500]
- Tert (138841432): telomerase reverse transcriptase [K11126; EC 2.7.7.49]
- Jak3 (138817597): Janus kinase 3 [K11218; EC 2.7.10.2]
- Stat1 (138809208): signal transducer and activator of transcription 1 [K11220]
- Stat2 (138842076): signal transducer and activator of transcription 2 [K11221]
- Stat4 (138809216): signal transducer and activator of transcription 4 [K11222]
- 138830991: signal transducer and activator of transcription 5A [K11223]
- 138830992: signal transducer and activator of transcription 5B [K11224]
- Stat6 (138803209): signal transducer and activator of transcription 6 [K11225]
- Ncoa3 (138805251): nuclear receptor coactivator 3 [K11256; EC 2.3.1.48]
- Ptgs2 (138835734): prostaglandin-endoperoxide synthase 2 [K11987; EC 1.14.99.1]
- 138813242: Rho guanine nucleotide exchange factor 1 [K12330]
- Arhgef11 (138805431): Rho guanine nucleotide exchange factor 11 [K12331]
- Rasgrp3 (138829190): RAS guanyl-releasing protein 3 [K12362]
- Nos2 (138830379): nitric-oxide synthase, inducible [K13241; EC 1.14.13.39]
- 138811181: transforming growth factor beta-1 proprotein isoform X1 [K13375]
- 138812781: transforming growth factor beta-1 proprotein isoform X1 [K13375]
- Tgfb2 (138841041): (RefSeq) transforming growth factor beta-2 proprotein isoform X1 [K13376]
- Tgfb3 (138832120): (RefSeq) transforming growth factor beta-3 proprotein isoform X1 [K13377]
- Igf2 (138818684): (RefSeq) insulin-like growth factor II isoform X1 [K13769]
- Bak1 (138828159): (RefSeq) bcl-2 homologous antagonist/killer [K14021]
- Arnt2 (138819919): aryl hydrocarbon receptor nuclear translocator 2 [K15589]
- 138824460: baculoviral IAP repeat-containing protein 2 isoform X1 [K16060]
- 138841592: baculoviral IAP repeat-containing protein 7/8 [K16061]
- Bcl2l11 (138821216): Bcl-2-like protein 11 [K16341]
- Edn1 (138828437): (RefSeq) endothelin-1 [K16366]
- Gli1 (138803368): zinc finger protein GLI1 [K16797]
- Gli2 (138826644): zinc finger protein GLI2 [K16798]
- 138806843: vascular endothelial growth factor B isoform X1 [K16858]
- Vegfb (138824256): (RefSeq) vascular endothelial growth factor B isoform X1 [K16858]
- Pgf (138805715): (RefSeq) placenta growth factor isoform X1 [K16859]
- Pdgfb (138811756): (RefSeq) platelet-derived growth factor subunit B [K17386]
- Rock2 (138822479): Rho-associated protein kinase 2 [K17388; EC 2.7.11.39]
- E2f1 (138817322): transcription factor E2F1 [K17454]
- Fgf1 (138837459): (RefSeq) fibroblast growth factor 1 isoform X1 [K18496]
- Fgf2 (138827034): (RefSeq) fibroblast growth factor 2 [K18497]
- Kif7 (138842071): kinesin family member 7 [K18806]
- Plekhg5 (138838122): pleckstrin homology domain-containing family G member 5 [K19464]
- Prkcb (138815053): classical protein kinase C beta type [K19662; EC 2.7.11.13]
- Prkcg (138812658): classical protein kinase C gamma type [K19663; EC 2.7.11.13]
- Notch2 (138817146): Notch 2 [K20994]
- Notch4 (138828197): Notch 4 [K20996]
- Bmp2 (138816734): (RefSeq) bone morphogenetic protein 2 [K21283]
- Jag2 (138810377): jagged-2 [K21635]
- Txnrd1 (138806167): thioredoxin reductase (NADPH) [K22182; EC 1.8.1.9]
- Txnrd2 (138808310): thioredoxin reductase (NADPH) [K22182; EC 1.8.1.9]
- 138822750: thioredoxin reductase (NADPH) [K22182; EC 1.8.1.9]
- 138824860: thioredoxin reductase (NADPH) [K22182; EC 1.8.1.9]
- Fgf23 (138816342): (RefSeq) fibroblast growth factor 23 [K22428]
- Smad3 (138808860): mothers against decapentaplegic homolog 3 [K23605]
- 138818594: glutathione S-transferase P 1-like isoform X1 [K23790; EC 2.5.1.18]
- 138818831: glutathione S-transferase P isoform X1 [K23790; EC 2.5.1.18]

This pathway is Pathways in cancer - Dipodomys merriami (Merriam's kangaroo rat).
KEGG pathway dmer05200
